A KEGG organism pathway
Organism: Kaistella carnis (Prokaryotes > Bacteria > Bacteroidota > Kaistella)
Derived from the reference map by orthology, which does not show that the pathway is active here.

Reactions:
- L-Alanine <=> D-Alanine (R00401, EC 5.1.1.1). Catalysed by alanine racemase: alr (EIB73_03845); Alr-MurF fusion protein: EIB73_10370.
- D-Alanine => D-Alanyl-D-alanine. ATP + 2 D-Alanine <=> ADP + Orthophosphate + D-Alanyl-D-alanine (R01150, EC 6.3.2.4). Catalysed by D-alanine-D-alanine ligase: EIB73_07815.
- L-Aspartate <=> D-Aspartate (R00491, EC 5.1.1.13). Catalysed by aspartate racemase: EIB73_10315.
- D-Glutamine => D-Glutamate. D-Glutamine + H2O <=> D-Glutamate + Ammonia (R01579, EC 3.5.1.2). Catalysed by glutaminase: EIB73_10700.
- D-Glutamate => UDP-N-acetylmuramoyl-L-alanyl-D-glutamate. ATP + UDP-N-acetylmuramoyl-L-alanine + D-Glutamate <=> ADP + Orthophosphate + UDP-N-acetylmuramoyl-L-alanyl-D-glutamate (R02783, EC 6.3.2.9). Catalysed by UDP-N-acetylmuramoylalanine--D-glutamate ligase: murD (EIB73_10060).
- L-Glutamate <=> D-Glutamate (R00260, EC 5.1.1.3). Catalysed by glutamate racemase: EIB73_13370.
- L-Ornithine <=> D-Ornithine (R00672, EC 5.1.1.12). Catalysed by ornithine racemase: EIB73_01565.
- LL-2,6-Diaminoheptanedioate <=> meso-2,6-Diaminoheptanedioate (R02735, EC 5.1.1.7). Catalysed by diaminopimelate epimerase: EIB73_00460.
- meso-2,6-Diaminoheptanedioate => L-Lysine. meso-2,6-Diaminoheptanedioate <=> L-Lysine + CO2 (R00451, EC 4.1.1.20). Catalysed by diaminopimelate decarboxylase: lysA (EIB73_11140).

The pathway described above: D-Amino acid metabolism - Kaistella carnis
KEGG pathway ccas00470
Class: Metabolism > Metabolism of other amino acids
